Enzyme classification > EC_3 hydrolases > EC_3.1 hydrolase acting on ester bond
Daucus carota, MapMan bin assignment (PLAZA 5.0)

Identifier: 50.3.1
Parent bin: Enzyme classification > EC_3 hydrolases

Genes assigned to this bin (27):
DCAR_000754, DCAR_001855, DCAR_003012, DCAR_008956, DCAR_011404, DCAR_012089, DCAR_013023, DCAR_013613, DCAR_014754, DCAR_015835, DCAR_016646, DCAR_017103, DCAR_017889, DCAR_018772, DCAR_020412, DCAR_023239, DCAR_023652, DCAR_024502, DCAR_025138, DCAR_025349, DCAR_025489, DCAR_027754, DCAR_028125, DCAR_028127, DCAR_028128,
DCAR_028790, DCAR_029751
